Isoprenoid biosynthesis in Noviherbaspirillum UKPF54

Genome GCF_007874125.1 (Betaproteobacteria); 10 of 18 orthologous groups present.

- GlpA, Glycerol-3-phosphate dehydrogenase (COG0578; EC 1.1.5.3): FAY22_RS13795 (WP_146330744.1, 524 aa), FAY22_RS18970 (WP_146332087.1, 534 aa)
- GpsA, Glycerol-3-phosphate dehydrogenase (COG0240; EC 1.1.1.94): FAY22_RS15020 (WP_146330959.1, 342 aa)
- LldD, Isopentenyl-diphosphate delta-isomerase (COG1304; EC 5.3.3.2): FAY22_RS08245 (WP_146329763.1, 418 aa)
- Dxr, 1-deoxy-D-xylulose 5-phosphate reductoisomerase (COG0743; EC 1.1.1.267): FAY22_RS06320 (WP_146329428.1, 389 aa)
- IspA, Geranylgeranyl pyrophosphate synthase (COG0142; EC 2.5.1.10): FAY22_RS13700 (WP_210411967.1, 309 aa), FAY22_RS21705 (WP_146333008.1, 298 aa)
- IspD, 2-C-methyl-D-erythritol 4-phosphate cytidylyltransferase (COG1211; EC 2.7.7.60): FAY22_RS06145 (WP_146329393.1, 232 aa)
- IspE, 4-diphosphocytidyl-2-C-methyl-D-erythritol 2-phosphate synthase (COG1947; EC 2.7.1.148): FAY22_RS14470 (WP_146330859.1, 290 aa)
- IspF, 2-C-methyl-D-erythritol 2,4-cyclodiphosphate synthase (COG0245; EC 4.6.1.12): FAY22_RS06150 (WP_146329394.1, 163 aa)
- IspG, 4-hydroxy-3-methylbut-2-enyl diphosphate synthase IspG/GcpE (COG0821; EC 1.17.7.1;EC 1.17.7.3): FAY22_RS09605 (WP_146329997.1, 420 aa)
- IspH, 4-Hydroxy-3-methylbut-2-enyl diphosphate reductase IspH (COG0761; EC 1.17.7.4): FAY22_RS02855 (WP_146328827.1, 313 aa)
Not found in this genome: DAK1 (COG2376), GldA (COG0371), PksG (COG3425), HMG1 (COG1257), ERG12 (COG1577), ERG8 (COG3890), MVD1 (COG3407), Idi (COG1443)
